# Amino acid metabolism > biosynthesis > aspartate family > aspartate-derived amino acids > methionine > transsulfuration pathway

Organism: Oryza brachyantha
Source: MapMan bin assignment (PLAZA 5.0)

Amino acid metabolism > biosynthesis > aspartate family > aspartate-derived amino acids > methionine > transsulfuration pathway > cystathionine gamma-synthase (3):
LOC102709311, OB03G28450, OB10G17060

Amino acid metabolism > biosynthesis > aspartate family > aspartate-derived amino acids > methionine > transsulfuration pathway > cystathionine beta-lyase (1):
- OB06G14570

Identifier: 4.1.2.2.6.1
Parent bin: Amino acid metabolism > biosynthesis > aspartate family > aspartate-derived amino acids > methionine
Child terms with annotated genes: Amino acid metabolism > biosynthesis > aspartate family > aspartate-derived amino acids > methionine > transsulfuration pathway > cystathionine gamma-synthase (3); Amino acid metabolism > biosynthesis > aspartate family > aspartate-derived amino acids > methionine > transsulfuration pathway > cystathionine beta-lyase (1)
